Organism: Setaria italica
Source: MapMan bin assignment (PLAZA 5.0)

Genes assigned to this bin (1):
- Seita.5G124400

MapMan bin: RNA processing > organelle machinery > RNA modification > C-to-U RNA editing > PPR-type RNA editing factor activities > RNA editing factor (OTP81)
Identifier: 16.11.3.3.4.48
Parent bin: RNA processing > organelle machinery > RNA modification > C-to-U RNA editing > PPR-type RNA editing factor activities
